Organism: [Pasteurella] mairii. Proteins placed by automatic annotation (unreviewed entries).

Sub-pathway: L-glutamate from L-proline
Step 2 of 2: L-glutamate gamma-semialdehyde dehydrogenase (EC 1.2.1.88); proline dehydrogenase (EC 1.5.5.2). Genes: putA (NCTC10699_00874, A0A379B3P8)
  L-glutamate 5-semialdehyde + NAD(+) + H2O = L-glutamate + NADH + 2 H(+) [RHEA:30235]
  L-proline + a quinone = (S)-1-pyrroline-5-carboxylate + a quinol + H(+) [RHEA:23784]

Pathway: L-proline degradation into L-glutamate (amino-acid degradation) in [Pasteurella] mairii.
